MapMan bin: Vesicle trafficking > post-Golgi trafficking > clathrin coated vesicle (CCV) machinery > AP-1 trans-Golgi network cargo adaptor complex > small subunit sigma (AP1S)
Species: Phyllostachys edulis
Database: MapMan bin assignment (PLAZA 5.0)
Identifier: 22.3.1.2.4
Parent bin: Vesicle trafficking > post-Golgi trafficking > clathrin coated vesicle (CCV) machinery > AP-1 trans-Golgi network cargo adaptor complex

Genes assigned to this bin (2):
- PH02Gene14294
- PH02Gene30269
